Organism: Streptococcus periodonticum. Proteins placed by automatic annotation (unreviewed entries).

Sub-pathway: GMP from guanine
Step 1 of 1: hypoxanthine phosphoribosyltransferase (EC 2.4.2.8). Genes: hpt (EHW89_00065, A0A3S9MP55)
  GMP + diphosphate = guanine + 5-phospho-alpha-D-ribose 1-diphosphate [RHEA:25424]
  IMP + diphosphate = hypoxanthine + 5-phospho-alpha-D-ribose 1-diphosphate [RHEA:17973]

Pathway: GMP biosynthesis via salvage pathway (purine metabolism) in Streptococcus periodonticum.
